TP53I13
Organism: Homo sapiens
Evidence: text mining, prediction, high-throughput screens or automatic expansion of pathway diagrams; not curated as such by hand
Identifier: Q8NBR0
Protein name: Tumor protein p53-inducible protein 13

Text-mined or predicted regulation:
1. Transcription factors without a cited paper, each regulates transcription of TP53I13: CTCF, EGR1, ETS1, TFAP2C [PAZAR, DoRothEA confidence D]; CTCFL, E2F1, THAP1, ZFX, ZNF207 [ReMap, DoRothEA confidence D]

Intercellular roles and location: cell surface, intracellular, plasma membrane, plasma membrane transmembrane, transmembrane, transmembrane predicted